A KEGG organism pathway
Organism: Pseudomonas fragi (Prokaryotes > Bacteria > other Gammaproteobacteria > Pseudomonas)
Projected from a reference pathway through KEGG orthologs, so not all of it need apply to this organism.
Only part of this genome's gene assignments is listed here.

Interactions and regulation (reference wiring, genes placed by orthology)
Sulfate/Thiosulfate is linked to AV641_00205 [cysA] (relation type not given).
Orthophosphate is linked to the complex of AV641_22435 [pstB] + AV641_16150 [pstS]/AV641_22450 [pstS] (relation type not given).
L-Lysine/L-Arginine/L-Ornithine is linked to the complex of AV641_05150 [hisM] + AV641_05140 [hisP] (relation type not given).
Orthophosphoric monoester is linked to AV641_09290 [phnC] (relation type not given).
L-Histidine is linked to the complex of AV641_05140 [hisP] + AV641_05150 [hisM] (relation type not given).
Capsular polysaccharide is linked to AV641_13115 [kpsT] (relation type not given).
Taurine is linked to the complex of tauB/AV641_04350 [tauB] + AV641_01045 [tauC] (relation type not given).
Alkanesulfonate is linked to ssuB/AV641_14855 [ssuB] (relation type not given).
L-Glutamate/L-Aspartate is linked to the complex of AV641_05000 [gltL] + AV641_05010 [gltJ] + AV641_05005 [gltK] (relation type not given).
Spermidine/Putrescine is linked to AV641_14255 [potA] (relation type not given).
Fe3+ is linked to the complex of AV641_01210 [afuC]/AV641_05045 [afuC] + AV641_20715 [afuA] (relation type not given).
Molybdate is linked to AV641_12160 [modC] (relation type not given).
L-Cystine is linked to AV641_00870 [tcyA] (relation type not given).
L-Amino acid is linked to glnQ (relation type not given).
Putrescine is linked to AV641_01000 [potG]/AV641_10465 [potG] (relation type not given).
L-Arginine/L-Ornithine is linked to the complex of AV641_04040 [aotP]/AV641_17240 [aotP] + AV641_04025 [aotQ] + AV641_17250 [aotM] (relation type not given).
Lipopolysaccharide is linked to AV641_18890 [lptB] (relation type not given).
Heme is linked to AV641_15215 [ccmA] (relation type not given).
Maltose/Maltodextrin is linked to AV641_17460 [msmX] (relation type not given).
Betaine/Choline/L-Proline is linked to the complex of AV641_01755 [proV]/AV641_06465 [proV] + AV641_06455 [proX] (relation type not given).
Betaine/Choline/L-Proline is linked to the complex of AV641_03855 [opuA] + AV641_03870 [opuBD] (relation type not given).
Galactose oligosaccharide/Cyclomaltodextrin/Maltodextrin is linked to AV641_17460 [msmX] (relation type not given).
Hydroxyproline is linked to the complex of AV641_10915 [lhpM] + glnQ (relation type not given).
L-Lysine/L-Arginine/L-Ornithine is linked to the complex of AV641_21755 [putative lysine/arginine/ornithine/histidine/octopine transport system permease protein] + AV641_21745 [putative lysine/arginine/ornithine/histidine/octopine transport system ATP-binding protein] (relation type not given).
L-Valine/L-Leucine/L-Isoleucine is linked to the complex of AV641_05280 [livF]/AV641_20600 [livF] + livG/AV641_20605 [livG] + livM/AV641_20610 [livM] + AV641_05295 [livH]/AV641_20615 [livH] + AV641_05300 [livK]/AV641_20620 [livK] (relation type not given).
Melibiose/Raffinose/Isomaltotriose is linked to AV641_17460 [msmX] (relation type not given).
Mannitol/D-Sorbitol is linked to the complex of AV641_17460 [msmX] + AV641_11360 [smoE] (relation type not given).
D-Methionine is linked to AV641_00165 [metQ] (relation type not given).
Sucrose/Maltose/alpha,alpha-Trehalose is linked to AV641_17460 [msmX] (relation type not given).
Dipeptide/Heme/5-Aminolevulinate is linked to the complex of dppD + AV641_03920 [dppA] (relation type not given).
Nickel(2+) is linked to the complex of nikE + nikD + nikC (relation type not given).
Cellobiose is linked to AV641_17460 [msmX] (relation type not given).
alpha-1,5-L-Arabinobiose/alpha-1,5-L-Arabinotriose/alpha-1,5-L-Arabinotetraose is linked to AV641_17460 [msmX] (relation type not given).
Chitobiose is linked to AV641_17460 [msmX] (relation type not given).
Phospholipid is linked to AV641_18850 [mlaC] (relation type not given).
Fe(III)hydroxamate is linked to AV641_13865 [fhuC] (relation type not given).
D-Glucose/D-Mannose is linked to AV641_17460 [msmX] (relation type not given).
Zinc cation is linked to AV641_00730 [znuC]/AV641_08565 [znuC] (relation type not given).
L-Arabinose is linked to the complex of araG + AV641_06665 [araH] (relation type not given).
AI-2/D-Ribose/D-Xylose is linked to the complex of AV641_10075 [rbsA]/AV641_14710 [rbsA] + AV641_10080 [rbsC] + AV641_10070 [rbsB]/AV641_14715 [rbsB] (relation type not given).

Genes
livG (AV641_05285): ABC transporter ATP-binding protein [K01995]
AV641_20605: ABC transporter ATP-binding protein [K01995]
AV641_05280: ABC transporter ATP-binding protein [K01996]
AV641_20600: ABC transporter ATP-binding protein [K01996]
AV641_05295: branched-chain amino acid transporter permease subunit LivH [K01997]
AV641_20615: branched-chain amino acid transporter permease subunit LivH [K01997]
livM (AV641_05290): branched-chain amino acid ABC transporter permease [K01998]
AV641_20610: branched-chain amino acid ABC transporter permease [K01998]
AV641_05300: leucine ABC transporter subunit substrate-binding protein LivK [K01999]
AV641_20620: branched chain amino acid ABC transporter substrate-binding protein [K01999]
AV641_01755: choline ABC transporter ATP-binding protein [K02000; EC 7.6.2.9]
AV641_06465: hypothetical protein [K02000; EC 7.6.2.9]
AV641_06455: ABC transporter substrate-binding protein [K02002]
AV641_01210: sulfate ABC transporter ATP-binding protein [K02010; EC 7.2.2.7]
AV641_05045: iron ABC transporter ATP-binding protein [K02010; EC 7.2.2.7]
AV641_20715: iron ABC transporter substrate-binding protein [K02012]
AV641_12160: molybdenum ABC transporter ATP-binding protein [K02017; EC 7.3.2.5]
AV641_22435: phosphate ABC transporter ATP-binding protein [K02036; EC 7.3.2.1]
AV641_16150: hypothetical protein [K02040]
AV641_22450: phosphate-binding protein [K02040]
AV641_09290: phosphonate ABC transporter ATP-binding protein [K02041; EC 7.3.2.2]
AV641_00205: sulfate ABC transporter ATP-binding protein [K02045; EC 7.3.2.3]
AV641_00165: methionine ABC transporter substrate-binding protein [K02073]
AV641_15215: heme ABC transporter ATP-binding protein CcmA [K02193; EC 7.6.2.5]
AV641_00870: cysteine ABC transporter substrate-binding protein [K02424]
AV641_16070: macrolide ABC transporter ATP-binding protein [K05685; EC 7.6.2.-]
AV641_03870: glycine/betaine ABC transporter permease [K05846]
AV641_03855: glycine/betaine ABC transporter ATP-binding protein [K05847; EC 7.6.2.9]
AV641_14690: ribose pyranase [K06726; EC 5.4.99.62]
AV641_18890: LPS export ABC transporter ATP-binding protein [K06861; EC 7.5.2.5]
AV641_18850: toluene tolerance protein [K07323]
AV641_13115: ABC transporter ATP-binding protein [K09689; EC 7.6.2.12]
AV641_01350: cell division ATP-binding protein FtsE [K09812]
AV641_00730: zinc ABC transporter ATP-binding protein [K09817; EC 7.2.2.20]
AV641_08565: manganese ABC transporter ATP-binding protein [K09817; EC 7.2.2.20]
glnQ (AV641_14110): glutamine ABC transporter ATP-binding protein [K09972; EC 7.4.2.1]
glnQ (AV641_18435): glutamine ABC transporter ATP-binding protein [K09972; EC 7.4.2.1]
AV641_05005: amino acid ABC transporter permease [K10002]
AV641_05010: amino acid ABC transporter permease [K10003]
AV641_05000: amino acid ABC transporter ATP-binding protein [K10004; EC 7.4.2.1]
AV641_05150: amino acid ABC transporter permease [K10015]
AV641_05140: amino acid transporter [K10017; EC 7.4.2.1]
AV641_17250: amino acid ABC transporter permease [K10023]
AV641_04025: ABC transporter [K10024]
AV641_04040: amino acid transporter [K10025; EC 7.4.2.1]
AV641_17240: amino acid transporter [K10025; EC 7.4.2.1]
AV641_17460: sugar ABC transporter ATP-binding protein [K10112; EC 7.5.2.-]
AV641_11360: sugar ABC transporter substrate-binding protein [K10227]
AV641_10070: ABC transporter substrate-binding protein [K10439]
AV641_14715: LacI family transcriptional regulator [K10439]
AV641_10080: ABC transporter permease [K10440]
AV641_10075: ABC transporter ATP-binding protein [K10441; EC 7.5.2.7]
AV641_14710: sugar ABC transporter ATP-binding protein [K10441; EC 7.5.2.7]
AV641_06665: arabinose ABC transporter permease [K10538]
araG (AV641_06660): L-arabinose transporter ATP-binding protein [K10539; EC 7.5.2.12]
nikE (AV641_09925): nickel import ATP-binding protein NikE [K10824; EC 7.2.2.11]
AV641_13865: iron-hydroxamate transporter ATP-binding subunit [K10829; EC 7.2.2.16]
tauB (AV641_01050): taurine transporter ATP-binding subunit [K10831; EC 7.6.2.7]
AV641_04350: nitrate ABC transporter ATP-binding protein [K10831; EC 7.6.2.7]
AV641_14255: spermidine/putrescine ABC transporter ATP-binding protein [K11072; EC 7.6.2.11]
AV641_01000: transporter [K11076; EC 7.6.2.16]
AV641_10465: transporter [K11076; EC 7.6.2.16]
AV641_20935: lipid A export permease/ATP-binding protein MsbA [K11085; EC 7.5.2.6]
AV641_03920: peptide ABC transporter substrate-binding protein [K12368]
dppD (AV641_03890): dipeptide transport system ATP-binding protein [K12371]
AV641_22705: ATP-binding protein [K12541]
AV641_01045: taurine ABC transporter permease [K15552]
ssuB (AV641_01090): aliphatic sulfonate ABC transporter ATP-binding protein [K15555; EC 7.6.2.14]
AV641_14855: sulfonate ABC transporter ATP-binding protein [K15555; EC 7.6.2.14]
nikC (AV641_09935): nickel transport system permease protein [K15586]
nikD (AV641_09930): nickel import ATP-binding protein NikD [K15587; EC 7.2.2.11]
AV641_15735: multidrug ABC transporter ATP-binding protein [K18893]
AV641_21755: ABC transporter permease [K23056]
AV641_21745: amino acid transporter [K23058; EC 7.4.2.1]
AV641_10915: ABC transporter permease [K23062]
glnQ (AV641_10905): glutamine ABC transporter ATP-binding protein [K23064; EC 7.4.2.1]

The pathway described above: ABC transporters - Pseudomonas fragi
KEGG pathway pfz02010
Class: Environmental Information Processing > Membrane transport

The ATP-binding cassette (ABC) transporters form one of the largest known protein families, and are widespread in bacteria, archaea, and eukaryotes. They couple ATP hydrolysis to active transport of a wide variety of substrates such as ions, sugars, lipids, sterols, peptides, proteins, and drugs. The structure of a prokaryotic ABC transporter usually consists of three components; typically two integral membrane proteins each having six transmembrane segments, two peripheral proteins that bind and hydrolyze ATP, and a periplasmic (or lipoprotein) substrate-binding protein. Many of the genes for the three components form operons as in fact observed in many bacterial and archaeal genomes. On the other hand, in a typical eukaryotic ABC transporter, the membrane spanning protein and the ATP-binding protein are fused, forming a multi-domain protein with the membrane-spanning domain (MSD) and the nucleotide-binding domain (NBD).
